# BSG
Organism: Callithrix jacchus

Receptors in cell-cell communication lists:
- CAV1 (Caveolin-1): listed by ConnectomeDB2025; inferred from the human pair; PMID 15201341
- GP6: listed by ConnectomeDB2025; inferred from the human pair; PMID 19350111
- KDR: listed by ConnectomeDB2025; inferred from the human pair; PMID 25825981
- SELE: listed by ConnectomeDB2025; inferred from the human pair; PMID 19443639